RNA processing > organelle machineries > RNA splicing
Chondrus crispus, MapMan bin assignment (Mercator4 X4, Ensembl Plants 39)

Identifier: 16.10.1
Parent bin: RNA processing > organelle machineries
Child terms with annotated genes: RNA processing > organelle machineries > RNA splicing > plastidial RNA splicing (6)

RNA processing > organelle machineries > RNA splicing > plastidial RNA splicing (6):
CHC_T00005385001 CHC_T00008328001 CHC_T00008368001 CHC_T00008568001 CHC_T00008645001 CHC_T00009332001
